One subsystem of EMBL GEMs Ignavigranum ruoffiae DSM 15695, a genome-scale metabolic model of Ignavigranum ruoffiae DSM 15695: 5 reactions and 2 genes.
The model file names no subsystems; reactions are grouped by the subsystem or pathway that their identifiers have in BiGG, VMH, KEGG or MetaCyc, so a group may be only a fragment of its pathway.

- Dihydroxyacetone phosphate => Methylglyoxal + Phosphate in the cytosol. Methylglyoxal synthase (EC 4.2.3.3), spontaneous (no gene).
- H+ + Methylglyoxal + Nicotinamide adenine dinucleotide - reduced => D-Lactaldehyde + Nicotinamide adenine dinucleotide in the cytosol. D-Lactaldehyde:NAD+ 1-oxidoreductase (EC 1.1.1.79), no gene assigned.
- H+ + Methylglyoxal + Nicotinamide adenine dinucleotide phosphate - reduced => L-Lactaldehyde + Nicotinamide adenine dinucleotide phosphate in the cytosol. L-Lactaldehyde:NADP+ 1-oxidoreductase (EC 1.2.1.49), no gene assigned.
- Reduced glutathione + Methylglyoxal => (R)-S-Lactoylglutathione in the cytosol. Lactoylglutathione lyase (EC 4.4.1.5), encoded by WP_092571811.1.
- H2O + (R)-S-Lactoylglutathione => Reduced glutathione + H+ + D-Lactate in the cytosol. Hydroxyacylglutathione hydrolase (EC 3.1.2.6), encoded by WP_092572403.1.

Genes: WP_092572403.1, WP_092571811.1

Subsystem: Methylglyoxal Metabolism